A KEGG organism pathway
Organism: Thermomonas carbonis (Prokaryotes > Bacteria > other Gammaproteobacteria > Thermomonas)
Projected from a reference pathway through KEGG orthologs, so not all of it need apply to this organism.

## Reaction sequence 1
Step 1: L-Glutamate => L-Glutamyl-tRNA(Glu). tRNA(Glu) + L-Glutamate + ATP <=> L-Glutamyl-tRNA(Glu) + Diphosphate + AMP (R05578, EC 6.1.1.17). Catalysed by glutamyl-tRNA synthetase: gltX (H9L16_09435).
Step 2: L-Glutamyl-tRNA(Glu) => (S)-4-Amino-5-oxopentanoate. L-Glutamyl-tRNA(Glu) + NADPH + H+ <=> (S)-4-Amino-5-oxopentanoate + tRNA(Glu) + NADP+ (R04109, EC 1.2.1.70). Catalysed by glutamyl-tRNA reductase: H9L16_09025.
Step 3: (S)-4-Amino-5-oxopentanoate => 5-Aminolevulinate. 5-Aminolevulinate <=> (S)-4-Amino-5-oxopentanoate (R02272, EC 5.4.3.8). Catalysed by glutamate-1-semialdehyde 2,1-aminomutase: hemL (H9L16_02440).
Step 4: 5-Aminolevulinate => Porphobilinogen. 2 5-Aminolevulinate <=> Porphobilinogen + 2 H2O (R00036, EC 4.2.1.24). Catalysed by porphobilinogen synthase: hemB (H9L16_04475).
Step 5: Porphobilinogen => Hydroxymethylbilane. 4 Porphobilinogen + H2O <=> Hydroxymethylbilane + 4 Ammonia (R00084, EC 2.5.1.61). Catalysed by hydroxymethylbilane synthase: hemC (H9L16_06480).
Step 6: Hydroxymethylbilane => Uroporphyrinogen III. Hydroxymethylbilane <=> Uroporphyrinogen III + H2O (R03165, EC 4.2.1.75). Catalysed by uroporphyrinogen-III synthase: H9L16_04330.
Step 7: Uroporphyrinogen III => Coproporphyrinogen III. Uroporphyrinogen III <=> Coproporphyrinogen III + 4 CO2 (R03197, EC 4.1.1.37). Catalysed by uroporphyrinogen decarboxylase: H9L16_01570.
Step 8: Coproporphyrinogen III => Protoporphyrinogen IX. Coproporphyrinogen III + Oxygen <=> Protoporphyrinogen IX + 2 CO2 + 2 H2O (R03220, EC 1.3.3.3). Catalysed by coproporphyrinogen III oxidase: hemF (H9L16_04345). Alternatively: Coproporphyrinogen III + 2 S-Adenosyl-L-methionine <=> Protoporphyrinogen IX + 2 CO2 + 2 L-Methionine + 2 5'-Deoxyadenosine (R06895, EC 1.3.98.3). Catalysed by oxygen-independent coproporphyrinogen III oxidase: hemN (H9L16_15960).
Step 9: Protoporphyrinogen IX => Protoporphyrin. Protoporphyrinogen IX + 3 Acceptor <=> Protoporphyrin + 3 Reduced acceptor (R12605, EC 1.3.99.-). Catalysed by protoporphyrinogen IX oxidase: H9L16_09835.
Step 10: Protoporphyrin => Heme. Protoporphyrin + Fe2+ <=> Heme + 2 H+ (R00310, EC 4.98.1.1). Catalysed by protoporphyrin/coproporphyrin ferrochelatase: hemH (H9L16_04820).

## Reaction sequence 2
Step 1: L-Glutamyl-tRNA(Glu) => (S)-4-Amino-5-oxopentanoate. Reaction R04109 (H9L16_09025), as in step 2 of reaction sequence 1.
Step 2: (S)-4-Amino-5-oxopentanoate => 5-Aminolevulinate. Reaction R02272 (hemL), as in step 3 of reaction sequence 1.
Step 3: 5-Aminolevulinate => Porphobilinogen. Reaction R00036 (hemB), as in step 4 of reaction sequence 1.
Step 4: Porphobilinogen => Hydroxymethylbilane. Reaction R00084 (hemC), as in step 5 of reaction sequence 1.
Step 5: Hydroxymethylbilane => Uroporphyrinogen III. Reaction R03165 (H9L16_04330), as in step 6 of reaction sequence 1.
Step 6: Uroporphyrinogen III => Precorrin 2. 2 S-Adenosyl-L-methionine + Uroporphyrinogen III <=> 2 S-Adenosyl-L-homocysteine + Precorrin 2 (R03194, EC 2.1.1.107). Catalysed by uroporphyrin-III C-methyltransferase / precorrin-2 dehydrogenase / sirohydrochlorin ferrochelatase: cobA (H9L16_01360); uroporphyrin-III C-methyltransferase: H9L16_04335.
Step 7: Precorrin 2 => Sirohydrochlorin. Precorrin 2 + NAD+ <=> Sirohydrochlorin + NADH + H+ (R03947, EC 1.3.1.76). Catalysed by uroporphyrin-III C-methyltransferase / precorrin-2 dehydrogenase / sirohydrochlorin ferrochelatase: cobA; precorrin-2 dehydrogenase: H9L16_01675.
Step 8: Sirohydrochlorin => Siroheme. Siroheme + 2 H+ <=> Fe2+ + Sirohydrochlorin (R02864, EC 4.99.1.4). Catalysed by uroporphyrin-III C-methyltransferase / precorrin-2 dehydrogenase / sirohydrochlorin ferrochelatase: cobA.

## Further reactions
* Cob(II)yrinate a,c diamide => Adenosyl cobyrinate a,c diamide. 2 ATP + 2 Cob(II)yrinate a,c diamide + [Reduced NADPH---hemoprotein reductase] <=> 2 Triphosphate + 2 Adenosyl cobyrinate a,c diamide + [Oxidized NADPH---hemoprotein reductase] (R12184, EC 2.5.1.17). Catalysed by cob(I)alamin adenosyltransferase: H9L16_08805.
* Coproporphyrin III => Fe-coproporphyrin III. Fe-coproporphyrin III + 2 H+ <=> Coproporphyrin III + Fe2+ (R11329, EC 4.99.1.9). Catalysed by protoporphyrin/coproporphyrin ferrochelatase: hemH.
* Cob(I)yrinate a,c diamide => Adenosyl cobyrinate a,c diamide. Cob(I)yrinate a,c diamide + ATP <=> Adenosyl cobyrinate a,c diamide + Triphosphate (R05220, EC 2.5.1.17). Catalysed by cob(I)alamin adenosyltransferase: H9L16_08805.
* Uroporphyrinogen I => Coproporphyrinogen I. Uroporphyrinogen I <=> Coproporphyrinogen I + 4 CO2 (R04972, EC 4.1.1.37). Catalysed by uroporphyrinogen decarboxylase: H9L16_01570.
* Fe2+ => Fe3+. Oxygen + 4 Fe2+ + 4 H+ <=> 4 Fe3+ + 2 H2O (R00078, EC 1.16.3.1). Catalysed by bacterioferritin: bfr (H9L16_03020).
* Heme => Heme O. Heme + H2O + trans,trans-Farnesyl diphosphate <=> Heme O + Diphosphate (R07411, EC 2.5.1.141). Catalysed by heme o synthase: H9L16_03820.
* Heme O => Heme A. Heme O + H2O + 2 Acceptor <=> Heme A + 2 Reduced acceptor (R07412, EC 1.17.99.9). Catalysed by heme a synthase: H9L16_03825.
* Cob(I)alamin => Cobamide coenzyme. ATP + Cob(I)alamin <=> Triphosphate + Cobamide coenzyme (R01492, EC 2.5.1.17). Catalysed by cob(I)alamin adenosyltransferase: H9L16_08805.
* Cobinamide => Adenosyl cobinamide. ATP + Cobinamide <=> Triphosphate + Adenosyl cobinamide (R07268, EC 2.5.1.17). Catalysed by cob(I)alamin adenosyltransferase: H9L16_08805.

The pathway described above: Porphyrin metabolism - Thermomonas carbonis
KEGG pathway tcn00860
Class: Metabolism > Metabolism of cofactors and vitamins

## Modules complete in this genome
* Heme biosynthesis, plants and bacteria, glutamate => heme (M00121)
* Siroheme biosynthesis, glutamyl-tRNA => siroheme (M00846)
